Pathway: Fatty acid biosynthesis - Sinimarinibacterium sp. NLF-5-8
KEGG pathway sini00061
Organism: Sinimarinibacterium sp. NLF-5-8 (Prokaryotes > Bacteria > other Gammaproteobacteria > Sinimarinibacterium)
Projected from a reference pathway through KEGG orthologs, so not all of it need apply to this organism.
Class: Metabolism > Lipid metabolism

Fatty acid biosynthesis, elongation (module M00083, complete in this genome):
1. Acetyl-[acyl-carrier protein] + Malonyl-[acyl-carrier protein] => Acetoacetyl-[acp]. Acetyl-[acyl-carrier protein] + Malonyl-[acyl-carrier protein] <=> Acetoacetyl-[acp] + CO2 + Acyl-carrier protein (R04355, EC 2.3.1.179). Catalysed by 3-oxoacyl-[acyl-carrier-protein] synthase II: fabF (GT972_04485).
2. Acetoacetyl-[acp] <=> (3R)-3-Hydroxybutanoyl-[acyl-carrier protein]. (3R)-3-Hydroxybutanoyl-[acyl-carrier protein] + NADP+ <=> Acetoacetyl-[acp] + NADPH + H+ (R04533, EC 1.1.1.100). Catalysed by 3-oxoacyl-[acyl-carrier protein] reductase: fabG (GT972_04475), GT972_08295.
3. (3R)-3-Hydroxybutanoyl-[acyl-carrier protein] <=> But-2-enoyl-[acyl-carrier protein]. (3R)-3-Hydroxybutanoyl-[acyl-carrier protein] <=> But-2-enoyl-[acyl-carrier protein] + H2O (R04428, EC 4.2.1.59). Catalysed by 3-hydroxyacyl-[acyl-carrier-protein] dehydratase: fabZ (GT972_01650).
4. But-2-enoyl-[acyl-carrier protein] <=> Butyryl-[acp]. Butyryl-[acp] + NAD+ <=> But-2-enoyl-[acyl-carrier protein] + NADH + H+ (R04429, EC 1.3.1.9). Catalysed by enoyl-[acyl-carrier protein] reductase I: GT972_02975. Alternatively: Butyryl-[acp] + NADP+ <=> But-2-enoyl-[acyl-carrier protein] + NADPH + H+ (R04430, EC 1.3.1.10). Catalysed by enoyl-[acyl-carrier protein] reductase I: GT972_02975.
5. Butyryl-[acp] + Malonyl-[acyl-carrier protein] => 3-Oxohexanoyl-[acp]. Butyryl-[acp] + Malonyl-[acyl-carrier protein] <=> 3-Oxohexanoyl-[acp] + CO2 + Acyl-carrier protein (R04952, EC 2.3.1.179). Catalysed by 3-oxoacyl-[acyl-carrier-protein] synthase II: fabF.
6. 3-Oxohexanoyl-[acp] <=> (3R)-3-Hydroxyhexanoyl-[acyl-carrier protein]. (3R)-3-Hydroxyhexanoyl-[acyl-carrier protein] + NADP+ <=> 3-Oxohexanoyl-[acp] + NADPH + H+ (R04953, EC 1.1.1.100). Catalysed by 3-oxoacyl-[acyl-carrier protein] reductase: fabG, GT972_08295.
7. (3R)-3-Hydroxyhexanoyl-[acyl-carrier protein] <=> trans-Hex-2-enoyl-[acp]. (3R)-3-Hydroxyhexanoyl-[acyl-carrier protein] <=> trans-Hex-2-enoyl-[acp] + H2O (R04954, EC 4.2.1.59). Catalysed by 3-hydroxyacyl-[acyl-carrier-protein] dehydratase: fabZ.
8. trans-Hex-2-enoyl-[acp] <=> Hexanoyl-[acp]. Hexanoyl-[acp] + NAD+ <=> trans-Hex-2-enoyl-[acp] + NADH + H+ (R04955, EC 1.3.1.9). Catalysed by enoyl-[acyl-carrier protein] reductase I: GT972_02975. Alternatively: Hexanoyl-[acp] + NADP+ <=> trans-Hex-2-enoyl-[acp] + NADPH + H+ (R04956, EC 1.3.1.10). Catalysed by enoyl-[acyl-carrier protein] reductase I: GT972_02975.
9. Hexanoyl-[acp] + Malonyl-[acyl-carrier protein] => 3-Oxooctanoyl-[acp]. Hexanoyl-[acp] + Malonyl-[acyl-carrier protein] <=> 3-Oxooctanoyl-[acp] + CO2 + Acyl-carrier protein (R04957, EC 2.3.1.179). Catalysed by 3-oxoacyl-[acyl-carrier-protein] synthase II: fabF.
10. 3-Oxooctanoyl-[acp] <=> (3R)-3-Hydroxyoctanoyl-[acyl-carrier protein]. (3R)-3-Hydroxyoctanoyl-[acyl-carrier protein] + NADP+ <=> 3-Oxooctanoyl-[acp] + NADPH + H+ (R04536, EC 1.1.1.100). Catalysed by 3-oxoacyl-[acyl-carrier protein] reductase: fabG, GT972_08295.
11. (3R)-3-Hydroxyoctanoyl-[acyl-carrier protein] <=> trans-Oct-2-enoyl-[acp]. (3R)-3-Hydroxyoctanoyl-[acyl-carrier protein] <=> trans-Oct-2-enoyl-[acp] + H2O (R04537, EC 4.2.1.59). Catalysed by 3-hydroxyacyl-[acyl-carrier-protein] dehydratase: fabZ.
12. trans-Oct-2-enoyl-[acp] <=> Octanoyl-[acp]. Octanoyl-[acp] + NAD+ <=> trans-Oct-2-enoyl-[acp] + NADH + H+ (R04958, EC 1.3.1.9). Catalysed by enoyl-[acyl-carrier protein] reductase I: GT972_02975. Alternatively: Octanoyl-[acp] + NADP+ <=> trans-Oct-2-enoyl-[acp] + NADPH + H+ (R04959, EC 1.3.1.10). Catalysed by enoyl-[acyl-carrier protein] reductase I: GT972_02975.
13. Octanoyl-[acp] + Malonyl-[acyl-carrier protein] => 3-Oxodecanoyl-[acp]. Octanoyl-[acp] + Malonyl-[acyl-carrier protein] <=> 3-Oxodecanoyl-[acp] + CO2 + Acyl-carrier protein (R04960, EC 2.3.1.179). Catalysed by 3-oxoacyl-[acyl-carrier-protein] synthase II: fabF.
14. 3-Oxodecanoyl-[acp] <=> (3R)-3-Hydroxydecanoyl-[acyl-carrier protein]. (3R)-3-Hydroxydecanoyl-[acyl-carrier protein] + NADP+ <=> 3-Oxodecanoyl-[acp] + NADPH (R04534, EC 1.1.1.100). Catalysed by 3-oxoacyl-[acyl-carrier protein] reductase: fabG, GT972_08295.
15. (3R)-3-Hydroxydecanoyl-[acyl-carrier protein] <=> trans-Dec-2-enoyl-[acp]. (3R)-3-Hydroxydecanoyl-[acyl-carrier protein] <=> trans-Dec-2-enoyl-[acp] + H2O (R04535, EC 4.2.1.59). Catalysed by 3-hydroxyacyl-[acyl-carrier-protein] dehydratase: fabZ.
16. trans-Dec-2-enoyl-[acp] <=> Decanoyl-[acp]. Decanoyl-[acp] + NAD+ <=> trans-Dec-2-enoyl-[acp] + NADH + H+ (R04961, EC 1.3.1.9). Catalysed by enoyl-[acyl-carrier protein] reductase I: GT972_02975. Alternatively: Decanoyl-[acp] + NADP+ <=> trans-Dec-2-enoyl-[acp] + NADPH + H+ (R04962, EC 1.3.1.10). Catalysed by enoyl-[acyl-carrier protein] reductase I: GT972_02975.
17. Decanoyl-[acp] + Malonyl-[acyl-carrier protein] => 3-Oxododecanoyl-[acp]. Decanoyl-[acp] + Malonyl-[acyl-carrier protein] <=> 3-Oxododecanoyl-[acp] + CO2 + Acyl-carrier protein (R04963, EC 2.3.1.179). Catalysed by 3-oxoacyl-[acyl-carrier-protein] synthase II: fabF.
18. 3-Oxododecanoyl-[acp] <=> (3R)-3-Hydroxydodecanoyl-[acyl-carrier protein]. (3R)-3-Hydroxydodecanoyl-[acyl-carrier protein] + NADP+ <=> 3-Oxododecanoyl-[acp] + NADPH + H+ (R04964, EC 1.1.1.100). Catalysed by 3-oxoacyl-[acyl-carrier protein] reductase: fabG, GT972_08295.
19. (3R)-3-Hydroxydodecanoyl-[acyl-carrier protein] <=> trans-Dodec-2-enoyl-[acp]. (3R)-3-Hydroxydodecanoyl-[acyl-carrier protein] <=> trans-Dodec-2-enoyl-[acp] + H2O (R04965, EC 4.2.1.59). Catalysed by 3-hydroxyacyl-[acyl-carrier-protein] dehydratase: fabZ.
20. trans-Dodec-2-enoyl-[acp] <=> Dodecanoyl-[acyl-carrier protein]. Dodecanoyl-[acyl-carrier protein] + NAD+ <=> trans-Dodec-2-enoyl-[acp] + NADH + H+ (R04724, EC 1.3.1.9). Catalysed by enoyl-[acyl-carrier protein] reductase I: GT972_02975. Alternatively: Dodecanoyl-[acyl-carrier protein] + NADP+ <=> trans-Dodec-2-enoyl-[acp] + NADPH + H+ (R04725, EC 1.3.1.10). Catalysed by enoyl-[acyl-carrier protein] reductase I: GT972_02975.
21. Dodecanoyl-[acyl-carrier protein] + Malonyl-[acyl-carrier protein] => 3-Oxotetradecanoyl-[acp]. Dodecanoyl-[acyl-carrier protein] + Malonyl-[acyl-carrier protein] <=> 3-Oxotetradecanoyl-[acp] + CO2 + Acyl-carrier protein (R04726, EC 2.3.1.179). Catalysed by 3-oxoacyl-[acyl-carrier-protein] synthase II: fabF.
22. 3-Oxotetradecanoyl-[acp] <=> (3R)-3-Hydroxytetradecanoyl-[acyl-carrier protein]. (3R)-3-Hydroxytetradecanoyl-[acyl-carrier protein] + NADP+ <=> 3-Oxotetradecanoyl-[acp] + NADPH + H+ (R04566, EC 1.1.1.100). Catalysed by 3-oxoacyl-[acyl-carrier protein] reductase: fabG, GT972_08295.
23. (3R)-3-Hydroxytetradecanoyl-[acyl-carrier protein] <=> trans-Tetradec-2-enoyl-[acp]. (3R)-3-Hydroxytetradecanoyl-[acyl-carrier protein] <=> trans-Tetradec-2-enoyl-[acp] + H2O (R04568, EC 4.2.1.59). Catalysed by 3-hydroxyacyl-[acyl-carrier-protein] dehydratase: fabZ.
24. trans-Tetradec-2-enoyl-[acp] <=> Tetradecanoyl-[acp]. Tetradecanoyl-[acp] + NAD+ <=> trans-Tetradec-2-enoyl-[acp] + NADH + H+ (R04966, EC 1.3.1.9). Catalysed by enoyl-[acyl-carrier protein] reductase I: GT972_02975. Alternatively: Tetradecanoyl-[acp] + NADP+ <=> trans-Tetradec-2-enoyl-[acp] + NADPH + H+ (R04967, EC 1.3.1.10). Catalysed by enoyl-[acyl-carrier protein] reductase I: GT972_02975.
25. Tetradecanoyl-[acp] + Malonyl-[acyl-carrier protein] => 3-Oxohexadecanoyl-[acp]. Tetradecanoyl-[acp] + Malonyl-[acyl-carrier protein] <=> 3-Oxohexadecanoyl-[acp] + CO2 + Acyl-carrier protein (R04968, EC 2.3.1.179). Catalysed by 3-oxoacyl-[acyl-carrier-protein] synthase II: fabF.
26. 3-Oxohexadecanoyl-[acp] <=> (3R)-3-Hydroxypalmitoyl-[acyl-carrier protein]. (3R)-3-Hydroxypalmitoyl-[acyl-carrier protein] + NADP+ <=> 3-Oxohexadecanoyl-[acp] + NADPH + H+ (R04543, EC 1.1.1.100). Catalysed by 3-oxoacyl-[acyl-carrier protein] reductase: fabG, GT972_08295.
27. (3R)-3-Hydroxypalmitoyl-[acyl-carrier protein] <=> trans-Hexadec-2-enoyl-[acp]. (3R)-3-Hydroxypalmitoyl-[acyl-carrier protein] <=> trans-Hexadec-2-enoyl-[acp] + H2O (R04544, EC 4.2.1.59). Catalysed by 3-hydroxyacyl-[acyl-carrier-protein] dehydratase: fabZ.
28. trans-Hexadec-2-enoyl-[acp] <=> Hexadecanoyl-[acp]. Hexadecanoyl-[acp] + NAD+ <=> trans-Hexadec-2-enoyl-[acp] + NADH + H+ (R04969, EC 1.3.1.9). Catalysed by enoyl-[acyl-carrier protein] reductase I: GT972_02975. Alternatively: Hexadecanoyl-[acp] + NADP+ <=> trans-Hexadec-2-enoyl-[acp] + NADPH + H+ (R04970, EC 1.3.1.10). Catalysed by enoyl-[acyl-carrier protein] reductase I: GT972_02975.

Fatty acid biosynthesis, initiation (module M00082, complete in this genome):
1. Acetyl-CoA <=> Malonyl-CoA. ATP + Acetyl-CoA + HCO3- <=> ADP + Orthophosphate + Malonyl-CoA (R00742, EC 6.4.1.2). Catalysed by acetyl-CoA carboxylase, biotin carboxylase subunit: accC (GT972_00645); acetyl-CoA carboxylase carboxyl transferase subunit alpha: GT972_01675; acetyl-CoA carboxylase carboxyl transferase subunit beta: GT972_05860; acetyl-CoA carboxylase biotin carboxyl carrier protein: GT972_00650; acetyl-CoA/propionyl-CoA/long-chain acyl-CoA carboxylase, biotin carboxylase, biotin carboxyl carrier protein: GT972_09420.
2. Malonyl-CoA => Malonyl-[acyl-carrier protein]. Malonyl-CoA + Acyl-carrier protein <=> CoA + Malonyl-[acyl-carrier protein] (R01626, EC 2.3.1.39). Catalysed by [acyl-carrier-protein] S-malonyltransferase: fabD (GT972_04470).
3. From the substrate of step 1: Acetyl-CoA => Acetyl-[acyl-carrier protein]. Reaction R01624. No gene is listed for this step.
4. Acetyl-[acyl-carrier protein] + Malonyl-[acyl-carrier protein] => Acetoacetyl-[acp]. Reaction R04355 (fabF), as in step 1 of module M00083.
* Alternative to steps 3-4: Acetyl-CoA + Malonyl-[acyl-carrier protein] => Acetoacetyl-[acp]. Acetyl-CoA + Malonyl-[acyl-carrier protein] <=> Acetoacetyl-[acp] + CoA + CO2 (R10707, EC 2.3.1.180). Catalysed by 3-oxoacyl-[acyl-carrier-protein] synthase III: GT972_08690.

Further reactions:
* Hexadecanoic acid => Palmitoyl-CoA. ATP + Hexadecanoic acid + CoA <=> AMP + Palmitoyl-CoA + Diphosphate (R01280, EC 6.2.1.3). Catalysed by long-chain-fatty-acid---CoA ligase: GT972_10215, GT972_12260.
* Acyl-[acyl-carrier protein] + Malonyl-[acyl-carrier protein] => 3-Oxoacyl-[acyl-carrier protein]. Acyl-[acyl-carrier protein] + Malonyl-[acyl-carrier protein] <=> 3-Oxoacyl-[acyl-carrier protein] + CO2 + Acyl-carrier protein (R02768, EC 2.3.1.179). Catalysed by 3-oxoacyl-[acyl-carrier-protein] synthase II: fabF.
* 3-Oxoacyl-[acyl-carrier protein] <=> (3R)-3-Hydroxyacyl-[acyl-carrier protein]. (3R)-3-Hydroxyacyl-[acyl-carrier protein] + NADP+ <=> 3-Oxoacyl-[acyl-carrier protein] + NADPH + H+ (R02767, EC 1.1.1.100). Catalysed by 3-oxoacyl-[acyl-carrier protein] reductase: fabG, GT972_08295.
* (3R)-3-Hydroxyacyl-[acyl-carrier protein] <=> trans-2,3-Dehydroacyl-[acyl-carrier protein]. (3R)-3-Hydroxyacyl-[acyl-carrier protein] <=> trans-2,3-Dehydroacyl-[acyl-carrier protein] + H2O (R10208, EC 4.2.1.59). Catalysed by 3-hydroxyacyl-[acyl-carrier-protein] dehydratase: fabZ.
* trans-2,3-Dehydroacyl-[acyl-carrier protein] <=> Acyl-[acyl-carrier protein]. Acyl-[acyl-carrier protein] + NAD+ <=> trans-2,3-Dehydroacyl-[acyl-carrier protein] + NADH + H+ (R01403, EC 1.3.1.9). Catalysed by enoyl-[acyl-carrier protein] reductase I: GT972_02975.
* trans-2,3-Dehydroacyl-[acyl-carrier protein] <=> Acyl-[acyl-carrier protein]. Acyl-[acyl-carrier protein] + NADP+ <=> trans-2,3-Dehydroacyl-[acyl-carrier protein] + NADPH + H+ (R01404, EC 1.3.1.10). Catalysed by enoyl-[acyl-carrier protein] reductase I: GT972_02975.
* Hexadecanoyl-[acp] + Malonyl-[acyl-carrier protein] => 3-Oxostearoyl-[acp]. Hexadecanoyl-[acp] + Malonyl-[acyl-carrier protein] <=> 3-Oxostearoyl-[acp] + Acyl-carrier protein + CO2 (R07762, EC 2.3.1.179). Catalysed by 3-oxoacyl-[acyl-carrier-protein] synthase II: fabF.
* 3-Oxostearoyl-[acp] <=> (3R)-3-Hydroxyoctadecanoyl-[acyl-carrier protein]. 3-Oxostearoyl-[acp] + NADPH + H+ <=> (3R)-3-Hydroxyoctadecanoyl-[acyl-carrier protein] + NADP+ (R07763, EC 1.1.1.100). Catalysed by 3-oxoacyl-[acyl-carrier protein] reductase: fabG, GT972_08295.
* (3R)-3-Hydroxyoctadecanoyl-[acyl-carrier protein] <=> (2E)-Octadecenoyl-[acp]. (3R)-3-Hydroxyoctadecanoyl-[acyl-carrier protein] <=> (2E)-Octadecenoyl-[acp] + H2O (R07764, EC 2.3.1.-, 4.2.1.-). Catalysed by 3-hydroxyacyl-[acyl-carrier-protein] dehydratase: fabZ.
* (2E)-Octadecenoyl-[acp] <=> Octadecanoyl-[acyl-carrier protein]. (2E)-Octadecenoyl-[acp] + NADH + H+ <=> Octadecanoyl-[acyl-carrier protein] + NAD+ (R07765, EC 1.3.1.9). Catalysed by enoyl-[acyl-carrier protein] reductase I: GT972_02975.
* Octadecanoyl-[acyl-carrier protein] => Oleoyl-[acyl-carrier protein]. Octadecanoyl-[acyl-carrier protein] + 2 Reduced ferredoxin + Oxygen + 2 H+ <=> Oleoyl-[acyl-carrier protein] + 2 Oxidized ferredoxin + 2 H2O (R03370, EC 1.14.19.2). Catalysed by acyl-[acyl-carrier protein] desaturase: GT972_08830.
* Hexadecanoyl-[acp] => Hexadecenoyl-[acyl-carrier protein]. Hexadecanoyl-[acp] + 2 Reduced ferredoxin + Oxygen + 2 H+ <=> Hexadecenoyl-[acyl-carrier protein] + 2 Oxidized ferredoxin + 2 H2O (R08161, EC 1.14.19.2). Catalysed by acyl-[acyl-carrier protein] desaturase: GT972_08830.
* Long-chain fatty acid => Long-chain acyl-CoA. ATP + Long-chain fatty acid + CoA <=> AMP + Diphosphate + Long-chain acyl-CoA (R00390, EC 6.2.1.3). Catalysed by long-chain-fatty-acid---CoA ligase: GT972_10215, GT972_12260.

Other genes on the map:
* acpP (GT972_04480): acyl carrier protein [K02078]
* GT972_14020: SDR family oxidoreductase [K28220; EC 1.1.-.-]

Modules complete in this genome:
* beta-Oxidation, acyl-CoA synthesis (M00086)
* Fatty acid biosynthesis, initiation (M00082)
* Fatty acid biosynthesis, elongation (M00083)
